Biosynthesis of various plant secondary metabolites - Mycobacterium antarcticum
KEGG pathway myq00999
Organism: Mycobacterium antarcticum (Prokaryotes > Bacteria > Actinomycetota > Mycolicibacterium)
Derived from the reference map by orthology, which does not show that the pathway is active here.
Only part of this genome's gene assignments is listed here.
Class: Metabolism > Biosynthesis of other secondary metabolites

Reactions:
- L-Methionine => S-Adenosyl-L-methionine. Orthophosphate + Diphosphate + S-Adenosyl-L-methionine <=> ATP + L-Methionine + H2O (R00177, EC 2.5.1.6). Catalysed by S-adenosylmethionine synthetase: metK (TUM20985_32100).
